Organism: Chlorobaculum limnaeum. Proteins placed by automatic annotation (unreviewed entries).

Sub-pathway: acetyl-CoA from acetate
Step 1 of 2: acetate kinase (EC 2.7.2.1). Genes: ackA (BIU88_03035, A0A1D8D5M9)
  acetate + ATP = acetyl phosphate + ADP [RHEA:11352]

Pathway: acetyl-CoA biosynthesis (metabolic intermediate biosynthesis) in Chlorobaculum limnaeum.
